Organism: Thiopseudomonas denitrificans. Proteins placed by automatic annotation (unreviewed entries).

Sub-pathway: dimethylallyl diphosphate from (2E)-4-hydroxy-3-methylbutenyl diphosphate
Step 1 of 1: 4-hydroxy-3-methylbut-2-enyl diphosphate reductase (EC 1.17.7.4). Genes: ispH (DFQ45_103165, A0A4R6U3K4)
  dimethylallyl diphosphate + 2 oxidized [2Fe-2S]-[ferredoxin] + H2O = (2E)-4-hydroxy-3-methylbut-2-enyl diphosphate + 2 reduced [2Fe-2S]-[ferredoxin] + 2 H(+) [RHEA:24825]
  isopentenyl diphosphate + 2 oxidized [2Fe-2S]-[ferredoxin] + H2O = (2E)-4-hydroxy-3-methylbut-2-enyl diphosphate + 2 reduced [2Fe-2S]-[ferredoxin] + 2 H(+) [RHEA:24488]

Pathway: dimethylallyl diphosphate biosynthesis (isoprenoid biosynthesis) in Thiopseudomonas denitrificans.
